Dimethylallyl diphosphate biosynthesis in Halomonas cerina

Class: Isoprenoid biosynthesis. Proteins placed by automatic annotation (unreviewed entries).

Sub-pathway: dimethylallyl diphosphate from (2E)-4-hydroxy-3-methylbutenyl diphosphate
Step 1 of 1: 4-hydroxy-3-methylbut-2-enyl diphosphate reductase (EC 1.17.7.4). Genes: ispH (FHR94_002937, A0A839V8C3)
  isopentenyl diphosphate + 2 oxidized [2Fe-2S]-[ferredoxin] + H2O = (2E)-4-hydroxy-3-methylbut-2-enyl diphosphate + 2 reduced [2Fe-2S]-[ferredoxin] + 2 H(+) [RHEA:24488]
  dimethylallyl diphosphate + 2 oxidized [2Fe-2S]-[ferredoxin] + H2O = (2E)-4-hydroxy-3-methylbut-2-enyl diphosphate + 2 reduced [2Fe-2S]-[ferredoxin] + 2 H(+) [RHEA:24825]
